EMBL GEMs Herbaspirillum autotrophicum IAM 14942: Tyrosine metabolism
Organism: Herbaspirillum autotrophicum IAM 14942
6 reactions and 8 genes.
The model file names no subsystems; reactions are grouped by the subsystem or pathway that their identifiers have in BiGG, VMH, KEGG or MetaCyc, so a group may be only a fragment of its pathway.

reaction | equation | compartment | EC | gene rule | PMID
34HPPOR: 4 Hydroxyphenylpyruvateoxygen oxidoreductase | 3-(4-Hydroxyphenyl)pyruvate + O2 → CO2 + Homogentisate | cytosol | 1.13.11.27 | WP_050463614.1 | -
HGNTOR: Homogentisateoxygen 1 2 oxidoreductase  decyclizing | O2 + Homogentisate → H+ + 4 Maleylacetoacetate | cytosol | 1.13.11.5 | WP_050464692.1 | -
MACACI: Maleylacetoacetate isomerase | 4 Maleylacetoacetate → 4 Fumarylacetoacetate | cytosol | 5.2.1.2 | WP_083439186.1 | -
FUMAC: Fumarylacetoacetase | H2O + 4 Fumarylacetoacetate → Acetoacetate + Fumarate + H+ | cytosol | 3.7.1.2 | WP_050464693.1 | -
HHDDI: 2-hydroxyhepta-2,4-diene-1,7-dioate isomerase | 2-Hydroxyhepta-2-4-dienedioate ⇌ 2-Oxohept-3-ene-1,7-dioate | cytosol | - | WP_050460929.1 or WP_050463376.1 or WP_050465009.1 | -
OHEDH: 2-oxo-hept-3-ene-1,7-dioate hydratase | H2O + 2-Oxohept-3-ene-1,7-dioate → 2,4-Dihydroxyhept-2-enedioate | cytosol | 4.2.1.- | WP_050463373.1 | -